Pathway: Mitophagy - animal - Acanthaster planci (crown-of-thorns starfish)
KEGG pathway aplc04137
Organism: Acanthaster planci (crown-of-thorns starfish) (Eukaryotes > Animals > other Deuterostomes > Echinoderms)
Projected from a reference pathway through KEGG orthologs, so not all of it need apply to this organism.
Class: Cellular Processes > Transport and catabolism

Mitochondria act as the energy powerhouse of the cell, and are essential for eukaryotic cells to grow and function normally. However, deleterious byproducts of oxidative phosphorylation process called reactive oxidative species (ROS) lead to mitochondrial dysfunction. If the damage is too excessive to be repaired, such mitochondria are selectively recognized and targeted for degradation by a specific mode of autophagy, termed mitophagy. The loss of the mitochondrial membrane potential can induce mitophagy, involving the kinase PINK1 and the E3 ligase Parkin. PINK1 serves as the sensor for the mitochondrial depolarization and recruits Parkin, followed by ubiquitin-dependent recruitment of mitophagy receptors. There are also several PINK1/Parkin-independent mitophagy pathways, in which a group of LIR-containing receptors are required in response to different stimuli. Mitophagy contributes to the maintenance of a healthy mitochondrial network and the prevention of programmed cell death.

[Interactions and regulation (reference wiring, genes placed by orthology)]
- amfr activates the complex of uba52/rps27a + rhot1 group (rhot1, fkbp8, tomm70, 110982308 [MFN2]) by ubiquitination.
- 110973633 [SMURF] activates the complex of uba52/rps27a + rhot1 group by ubiquitination.
- 110981046 [TRAF2] activates the complex of uba52/rps27a + rhot1 group by ubiquitination.
- marchf5 activates the complex of uba52/rps27a + rhot1 group by ubiquitination.
- 110975434 [AMBRA1] activates pink1 and 110973984 [HUWE1].
- pink1 activates 110987089 [BCL2L1]/110989640 [BCL2L1] by phosphorylation.
- 110987089 [BCL2L1]/110989640 [BCL2L1] inhibits 110985323 [PGAM5].
- 110985323 [PGAM5] inhibits 110988425 [FUNDC1] by dephosphorylation.
- 110988425 [FUNDC1] binds gabarap group (gabarap, map1lc3c, 110975351 [GABARAP], 110983283 [GABARAP], 110981144 [MAP1LC]).
- 110973984 [HUWE1] activates the complex of uba52/rps27a + rhot1 group by ubiquitination.
- The complex of pink1 + 110984344 [TOM40] + tomm70 + tomm20 activates siah1, arih1 and becn1.
- The complex of pink1 + 110984344 [TOM40] + tomm70 + tomm20 activates prkn by phosphorylation.
- arih1 activates the complex of uba52/rps27a + rhot1 group by ubiquitination.
- siah1 activates the complex of uba52/rps27a + rhot1 group by ubiquitination.
- prkn activates the complex of uba52/rps27a + rhot1 group by ubiquitination.
- prkn inhibits 110982308 [MFN2].
- 110982308 [MFN2] binds opa1.
- mul1 activates the complex of uba52/rps27a + rhot1 group by ubiquitination.
- 110974001 [TBK1]/110983129 [TBK1] activates sqstm1 by phosphorylation.
- sqstm1 binds gabarap group.
- 110986450 [USP15] inhibits rhot1 group.
- rhot1 group binds 110977351 [TAX1BP1], sqstm1 and nbr1.
- 110977351 [TAX1BP1] binds gabarap group.
- nbr1 binds gabarap group.
- 110976592 [USP30] inhibits rhot1 group.
- 110982179 [CSNK2A]/110988499 [CSNK2B] inhibits 110988425 [FUNDC1] by phosphorylation.
- 110973891 [BNIP3] binds gabarap group.
- 110980286 [EIF2S1] activates 110980911 [ATF4].
- 110980911 [ATF4] induces expression of prkn.
- LOC110979079 activates 110977802 [JUN] by phosphorylation.
- fkbp8 binds gabarap group.
- mul1 binds gabarap group.
- samm50 binds gabarap group.
- phb2 binds gabarap group.
- mtx2/mtx1 binds gabarap group.
- 110985472 [RABGEF1] activates LOC110983444.
- The complex of 110976152 [MON1] + ccz1b activates rab7a.
- prkn indirectly activates 110988713 [MITF].
- fis1 activates tbc1d15/110973270 [TBC1D15].
- tbc1d15/110973270 [TBC1D15] activates rab7a.

[Genes]
- 110975434: LOW QUALITY PROTEIN: activating molecule in BECN1-regulated autophagy protein 1-like [K17985]
- pink1 (110979101): uncharacterized protein LOC110979101 [K05688; EC 2.7.11.1]
- 110984344: mitochondrial import receptor subunit TOM40 homolog [K11518]
- tomm20 (110979467): mitochondrial import receptor subunit TOM20 homolog [K17770]
- tomm70 (110989339): mitochondrial import receptor subunit TOM70-like [K17768]
- prkn (110978897): E3 ubiquitin-protein ligase parkin-like [K04556; EC 2.3.2.31]
- marchf5 (110981249): E3 ubiquitin-protein ligase MARCH5-like isoform X1 [K10660; EC 2.3.2.27]
- 110981046: TNF receptor-associated factor 2-like [K03173; EC 2.3.2.27]
- 110973633: E3 ubiquitin-protein ligase SMURF2-like [K04678; EC 2.3.2.26]
- amfr (110974804): E3 ubiquitin-protein ligase AMFR-like [K10636; EC 2.3.2.36]
- mul1 (110978756): mitochondrial ubiquitin ligase activator of nfkb 1-A-like [K15688; EC 2.3.2.27]
- 110973984: E3 ubiquitin-protein ligase HUWE1-like [K10592; EC 2.3.2.26]
- siah1 (110978437): E3 ubiquitin-protein ligase SIAH1-like [K04506; EC 2.3.2.27]
- arih1 (110990363): E3 ubiquitin-protein ligase arih1l-like [K11968; EC 2.3.2.31]
- 110982308: mitofusin-2-like isoform X1 [K06030; EC 3.6.5.-]
- rhot1 (110973595): mitochondrial Rho GTPase 1-A-like isoform X1 [K07870; EC 3.6.5.-]
- uba52 (110982986): ubiquitin-60S ribosomal protein L40 [K02927]
- rps27a (110986865): ubiquitin-40S ribosomal protein S27a [K02977]
- 110977351: tax1-binding protein 1-like isoform X1 [K21347]
- sqstm1 (110988882): sequestosome-1-like isoform X1 [K14381]
- nbr1 (110983449): uncharacterized protein LOC110983449 [K17987]
- 110974001: serine/threonine-protein kinase TBK1-like [K05410; EC 2.7.11.10]
- 110983129: serine/threonine-protein kinase TBK1-like isoform X1 [K05410; EC 2.7.11.10]
- 110975351: autophagy-related protein 8-like [K08341]
- gabarap (110982658): gamma-aminobutyric acid receptor-associated protein [K08341]
- 110983283: gamma-aminobutyric acid receptor-associated protein-like 2 [K08341]
- map1lc3c (110974194): microtubule-associated proteins 1A/1B light chain 3C-like [K10435]
- 110981144: microtubule-associated proteins 1A/1B light chain 3A-like [K10435]
- becn1 (110990415): beclin-1-like [K08334]
- 110986450: ubiquitin carboxyl-terminal hydrolase 15-like [K21343; EC 3.4.19.12]
- 110976592: ubiquitin carboxyl-terminal hydrolase 30-like isoform X1 [K11851; EC 3.4.19.12]
- 110987089: induced myeloid leukemia cell differentiation protein Mcl-1 homolog [K04570]
- 110989640: bcl-2-like protein 1 isoform X1 [K04570]
- 110985323: serine/threonine-protein phosphatase PGAM5, mitochondrial-like isoform X1 [K15637; EC 3.1.3.16]
- 110982179: casein kinase II subunit alpha [K03097; EC 2.7.11.1]
- 110988499: casein kinase II subunit beta [K03115]
- 110988425: FUN14 domain-containing protein 1-like [K17986]
- 110973891: BCL2/adenovirus E1B 19 kDa protein-interacting protein 3-like [K15464]
- fkbp8 (110987917): peptidyl-prolyl cis-trans isomerase FKBP8-like [K09574; EC 5.2.1.8]
- samm50 (110975417): sorting and assembly machinery component 50 homolog A-like isoform X1 [K07277]
- phb2 (110989298): prohibitin-2-like [K17081]
- mtx2 (110976059): metaxin-2-like [K17776]
- mtx1 (110987699): metaxin-1-like isoform X1 [K17776]
- 110980286: eukaryotic translation initiation factor 2 subunit 1-like [K03237]
- 110980911: activating transcription factor of chaperone-like [K04374]
- LOC110979079 (110979079): stress-activated protein kinase JNK-like [K04440; EC 2.7.11.24]
- 110977802: transcription factor AP-1-like [K04448]
- 110987479: GTPase HRas isoform X1 [K07827]
- 110973416: ras-related protein M-Ras-like [K07831]
- rras2 (110985875): ras-related protein R-Ras2-like [K07830]
- 110974374: forkhead box protein O3-like [K09408]
- 110988713: transcription factor EC-like isoform X1 [K09455]
- 110985472: rab5 GDP/GTP exchange factor-like isoform X1 [K20131]
- LOC110983444 (110983444): ras-related protein Rab-5B-like [K07888]
- 110976152: protein SAND-like isoform X1 [K20195]
- ccz1b (110980851): vacuolar fusion protein CCZ1 homolog [K27045]
- rab7a (110987175): ras-related protein Rab-7a [K07897; EC 3.6.5.2]
- 110973270: TBC1 domain family member 15-like [K20168]
- tbc1d15 (110981405): uncharacterized protein LOC110981405 isoform X1 [K20168]
- fis1 (110980817): mitochondrial fission 1 protein-like [K17969]
- atg9a (110973475): autophagy-related protein 9A-like isoform X1 [K17907]
- opa1 (110979082): dynamin-like 120 kDa protein, mitochondrial isoform X1 [K17079; EC 3.6.5.5]
- 110977428: transitional endoplasmic reticulum ATPase [K13525]
